Glyoxylate cycle in Flavobacterium bizetiae

Class: Carbohydrate metabolism. Proteins placed by automatic annotation (unreviewed entries).

Sub-pathway: (S)-malate from isocitrate
Step 2 of 2: malate synthase (EC 2.3.3.9). Genes: aceB (FLA105534_01100, A0A6J4GB15)
  glyoxylate + acetyl-CoA + H2O = (S)-malate + CoA + H(+) [RHEA:18181]
